Redox homeostasis > ascorbate-based redox regulation > ascorbate metabolism > L-galactose biosynthesis pathway > phosphomannomutase (PMM)
Tarenaya hassleriana, MapMan bin assignment (PLAZA 5.0)

Identifier: 10.5.6.1.2
Parent bin: Redox homeostasis > ascorbate-based redox regulation > ascorbate metabolism > L-galactose biosynthesis pathway

Genes assigned to this bin (2):
- THA.LOC104817282
- THA.LOC104827595
